Riboflavin biosynthesis in Ardenticatena maritima

Class: Cofactor biosynthesis. Proteins placed by automatic annotation (unreviewed entries).

Sub-pathway: 2-hydroxy-3-oxobutyl phosphate from D-ribulose 5-phosphate
Step 1 of 1: 3,4-dihydroxy-2-butanone-4-phosphate synthase (EC 4.1.99.12); GTP cyclohydrolase II (EC 3.5.4.25). Genes: ribBA (ARMA_1604, A0A0M8K8U0)
  D-ribulose 5-phosphate = (2S)-2-hydroxy-3-oxobutyl phosphate + formate + H(+) [RHEA:18457]
  GTP + 4 H2O = 2,5-diamino-6-hydroxy-4-(5-phosphoribosylamino)-pyrimidine + formate + 2 phosphate + 3 H(+) [RHEA:23704]

Sub-pathway: 5-amino-6-(D-ribitylamino)uracil from GTP
Step 2 of 4: diaminohydroxyphosphoribosylaminopyrimidine deaminase (EC 3.5.4.26); 5-amino-6-(5-phosphoribosylamino)uracil reductase (EC 1.1.1.193). Genes: ribD (ARMA_1602, A0A0M8K9F5)
  2,5-diamino-6-hydroxy-4-(5-phosphoribosylamino)-pyrimidine + H2O + H(+) = 5-amino-6-(5-phospho-D-ribosylamino)uracil + NH4(+) [RHEA:21868]
  5-amino-6-(5-phospho-D-ribitylamino)uracil + NADP(+) = 5-amino-6-(5-phospho-D-ribosylamino)uracil + NADPH + H(+) [RHEA:17845]

Sub-pathway: riboflavin from 2-hydroxy-3-oxobutyl phosphate and 5-amino-6-(D-ribitylamino)uracil
Step 1 of 2: 6,7-dimethyl-8-ribityllumazine synthase (EC 2.5.1.78). Genes: ribH (ARMA_1605, A0A0M8K8Z2)
  (2S)-2-hydroxy-3-oxobutyl phosphate + 5-amino-6-(D-ribitylamino)uracil = 6,7-dimethyl-8-(1-D-ribityl)lumazine + phosphate + 2 H2O + H(+) [RHEA:26152]
